# Fructose and mannose metabolism - Schaalia turicensis
KEGG pathway stuc00051
Organism: Schaalia turicensis (Prokaryotes > Bacteria > Actinomycetota > Schaalia)
The steps and any description are KEGG's general ones. This genome's genes are matched to them by orthology.
Class: Metabolism > Carbohydrate metabolism

Reactions
D-Mannose 6-phosphate <=> D-Mannose 1-phosphate (R01818, EC 5.4.2.8). Catalysed by phosphomannomutase: G5S47_06155.
D-Fructose => D-Fructose 6-phosphate. ATP + D-Fructose <=> ADP + D-Fructose 6-phosphate (R00760, EC 2.7.1.4). Catalysed by fructokinase: G5S47_05960.
D-Fructose 6-phosphate <=> D-Fructose 1,6-bisphosphate. Diphosphate + D-Fructose 6-phosphate <=> Orthophosphate + D-Fructose 1,6-bisphosphate (R00764, EC 2.7.1.90). Catalysed by diphosphate-dependent phosphofructokinase: G5S47_04630.
D-Fructose 1,6-bisphosphate <=> D-Glyceraldehyde 3-phosphate. D-Fructose 1,6-bisphosphate <=> Glycerone phosphate + D-Glyceraldehyde 3-phosphate (R01068, EC 4.1.2.13). Catalysed by fructose-bisphosphate aldolase, class II: fbaA (G5S47_06915).
D-Glyceraldehyde 3-phosphate <=> Glycerone phosphate (R01015, EC 5.3.1.1). Catalysed by triosephosphate isomerase (TIM): G5S47_03895.
D-Fructose 1-phosphate <=> Glycerone phosphate + D-Glyceraldehyde (R02568, EC 4.1.2.13). Catalysed by fructose-bisphosphate aldolase, class II: fbaA.
L-Rhamnulose => L-Rhamnulose 1-phosphate. ATP + L-Rhamnulose <=> ADP + L-Rhamnulose 1-phosphate (R03014, EC 2.7.1.5). Catalysed by rhamnulokinase: G5S47_06790.
alpha-D-Glucose <=> D-Fructose (R00878, EC 5.3.1.5). Catalysed by xylose isomerase: xylA (G5S47_08355).
Sorbitol 6-phosphate <=> Sorbose 1-phosphate. Sorbitol 6-phosphate + NADP+ <=> Sorbose 1-phosphate + NADPH + H+ (R03234, EC 1.1.1.-). Catalysed by L-sorbose 1-phosphate reductase: G5S47_06745.
Sorbitol 6-phosphate <=> D-Fructose 6-phosphate. Sorbitol 6-phosphate + NAD+ <=> D-Fructose 6-phosphate + NADH + H+ (R07133, EC 1.1.1.140). Catalysed by sorbitol-6-phosphate 2-dehydrogenase: G5S47_06750.
L-Fucose <=> L-Fuculose (R03163, EC 5.3.1.25, 5.3.1.3). Catalysed by L-fucose/D-arabinose isomerase: G5S47_06795.
D-Allose 6-phosphate <=> D-Allulose 6-phosphate (R09030, EC 5.3.1.6). Catalysed by ribose 5-phosphate isomerase B: G5S47_02385, G5S47_08370.
alpha-L-Fucopyranose <=> beta-L-Fucopyranose (R10764, EC 5.1.3.29). Catalysed by L-fucose mutarotase: G5S47_06780.
